Betaine biosynthesis via choline pathway in Stachybotrys chartarum IBT 7711

Class: Amine and polyamine biosynthesis. Proteins placed by automatic annotation (unreviewed entries).

Sub-pathway: betaine aldehyde from choline (monooxygenase route)
Step 1 of 1: choline monooxygenase (EC 1.14.15.7). Genes: S7711_03591 (A0A084AGU5), S7711_01341 (A0A084BBS0)
  choline + 2 reduced [2Fe-2S]-[ferredoxin] + O2 + 2 H(+) = betaine aldehyde hydrate + 2 oxidized [2Fe-2S]-[ferredoxin] + H2O [RHEA:17769]
